triacylglycerol degradation

Organism: Manihot esculenta
Source: CassavaCyc enzyme list, placed on PMN pathways by enzyme name (computationally predicted pathway/genome database)

Reaction steps:
1. a triacyl-sn-glycerol + H2O => a 1,2-diacyl-sn-glycerol + a fatty acid + H+ (EC 3.1.1.34, 3.1.1.3; TRIACYLGLYCEROL-LIPASE-RXN)
   enzyme: TGL1, encoded by Manes.08G056000, Manes.18G120800, Manes.18G120900, Manes.10G010000, Manes.02G152000, Manes.10G052800, Manes.10G057800, Manes.15G115600, Manes.15G115701, Manes.15G115800, Manes.15G115900, Manes.10G105700, Manes.10G126700, Manes.02G189200, Manes.02G196100, Manes.15G159400, Manes.11G010900, Manes.11G011001, Manes.11G011100, Manes.11G011200, Manes.05G084600, Manes.11G031200, Manes.05G123200, Manes.11G100500, Manes.11G113200, Manes.11G113300, Manes.05G138900, Manes.08G142400, Manes.08G142411, Manes.08G142422, Manes.05G144600, Manes.05G144700, Manes.11G155301, Manes.16G034300, Manes.03G054200, Manes.12G024900, Manes.12G040600, Manes.12G052100, Manes.05G174700, Manes.12G056702, Manes.12G068400, Manes.12G068600, Manes.12G068700, Manes.12G103300, Manes.03G131300, Manes.03G131400, Manes.12G133200, Manes.12G133300, Manes.03G136900, Manes.13G001700, Manes.17G051800, Manes.17G062100, Manes.17G062200, Manes.17G062300, Manes.13G026400, Manes.17G074500, Manes.01G002700, Manes.03G205600, Manes.01G020100, Manes.01G028200, Manes.17G104000, Manes.04G004400, Manes.13G065050, Manes.13G065300, Manes.13G065400, Manes.04G004500, Manes.13G066148, Manes.09G009300, Manes.13G094500, Manes.01G086100, Manes.06G091800, Manes.13G123800, Manes.13G130400, Manes.01G118600, Manes.18G011121, Manes.04G050700, Manes.04G053400, Manes.09G048600, Manes.02G008800, Manes.04G055600, Manes.01G149000, Manes.06G149400, Manes.01G152700, Manes.01G152800, Manes.14G015500, Manes.06G162800, Manes.06G169600, Manes.01G182501, Manes.18G038300, Manes.15G000500, Manes.02G043200, Manes.07G014400, Manes.14G078800, Manes.02G060900, Manes.14G091201, Manes.14G091300, Manes.02G077000, Manes.02G077100, Manes.07G070900, Manes.07G073600, Manes.01G257400, Manes.04G135900, Manes.07G132400, Manes.04G152200, Manes.02G107700, Manes.02G107900, Manes.15G070200, Manes.02G111500, Manes.09G145700, Manes.09G145800, Manes.08G014800, Manes.09G145900, Manes.09G146000, Manes.08G017500, Manes.08G045900, Manes.08G046200
   enzyme: TriacylGlycerol Lipase, encoded by Manes.11G013900, Manes.11G013950, Manes.11G014001, Manes.11G014051, Manes.11G015824, Manes.11G017701
2. a 1,2-diacyl-sn-glycerol + H2O => a 2-acylglycerol + a fatty acid + H+ (EC 3.1.1.116, 3.1.1.79, 3.1.1.34; RXN-1602)
   no enzyme is linked to this step in the database
3. a 2-acylglycerol + H2O => glycerol + a fatty acid + H+ (EC 3.1.1.23, 3.1.1.79; RXN-7952)
   enzyme: 2-monoacylglycerol acylhydrolase, encoded by Manes.10G077100, Manes.08G151711, Manes.16G036800, Manes.16G036900, Manes.16G074300, Manes.03G186500, Manes.07G071300, Manes.08G014800, Manes.09G158400

Genes (130): Manes.08G056000, Manes.18G120800, Manes.18G120900, Manes.10G010000, Manes.02G152000, Manes.10G052800, Manes.10G057800, Manes.15G115600, Manes.15G115701, Manes.15G115800, Manes.15G115900, Manes.10G105700, Manes.10G126700, Manes.02G189200, Manes.02G196100, Manes.15G159400, Manes.11G010900, Manes.11G011001, Manes.11G011100, Manes.11G011200, Manes.11G013900, Manes.11G013950, Manes.11G014001, Manes.11G014051, Manes.11G015824, Manes.11G017701, Manes.05G084600, Manes.11G031200, Manes.05G123200, Manes.11G100500, Manes.11G113200, Manes.11G113300, Manes.05G138900, Manes.08G142400, Manes.08G142411, Manes.08G142422, Manes.05G144600, Manes.05G144700, Manes.11G155301, Manes.16G034300, Manes.03G054200, Manes.12G024900, Manes.12G040600, Manes.12G052100, Manes.05G174700, Manes.12G056702, Manes.12G068400, Manes.12G068600, Manes.12G068700, Manes.12G103300, Manes.03G131300, Manes.03G131400, Manes.12G133200, Manes.12G133300, Manes.03G136900, Manes.13G001700, Manes.17G051800, Manes.17G062100, Manes.17G062200, Manes.17G062300, Manes.13G026400, Manes.17G074500, Manes.01G002700, Manes.03G205600, Manes.01G020100, Manes.01G028200, Manes.17G104000, Manes.04G004400, Manes.13G065050, Manes.13G065300, Manes.13G065400, Manes.04G004500, Manes.13G066148, Manes.09G009300, Manes.13G094500, Manes.01G086100, Manes.06G091800, Manes.13G123800, Manes.13G130400, Manes.01G118600, Manes.18G011121, Manes.04G050700, Manes.04G053400, Manes.09G048600, Manes.02G008800, Manes.04G055600, Manes.01G149000, Manes.06G149400, Manes.01G152700, Manes.01G152800, Manes.14G015500, Manes.06G162800, Manes.06G169600, Manes.01G182501, Manes.18G038300, Manes.15G000500, Manes.02G043200, Manes.07G014400, Manes.14G078800, Manes.02G060900, Manes.14G091201, Manes.14G091300, Manes.02G077000, Manes.02G077100, Manes.07G070900, Manes.07G073600, Manes.01G257400, Manes.04G135900, Manes.07G132400, Manes.04G152200, Manes.02G107700, Manes.02G107900, Manes.15G070200, Manes.02G111500, Manes.09G145700, Manes.09G145800, Manes.08G014800, Manes.09G145900, Manes.09G146000, Manes.08G017500, Manes.08G045900, Manes.08G046200, Manes.10G077100, Manes.08G151711, Manes.16G036800, Manes.16G036900, Manes.16G074300, Manes.03G186500, Manes.07G071300, Manes.09G158400

Identifier: LIPAS-PWY
Synonyms: triacylglyceride degradation; triacylglycerol hydrolysis; lipolysis
Pathway class: Fatty Acid and Lipid Degradation
Linked pathways: a 1-monoglyceride -> monoacylglycerol metabolism; a triglyceride -> diacylglycerol and triacylglycerol biosynthesis
Evidence in the reference record: computational

Summary (from the reference record of this pathway):
Triacylglycerol (TAG) degradation is critical to many plants for which lipids rather than carbohydrates are the major seed storage reserves. The breakdown of the seed storage lipid provides carbon skeletons and energy that can drive postgerminative plant growth before the plant root system and photosynthetic capacity are fully established. TAG degradation occurs in the seed oil body where TAG is deposited and stored. The liberated free fatty acids are transported to glyoxysomes where they are converted to acetyl-CoAs via the beta oxidation pathway (fatty acid β-oxidation II (peroxisome)). The acetyl-CoAs are eventually converted to carbohydrates via glyoxylate cycle (superpathway of glyoxylate cycle and fatty acid degradation). It is generally thought that the hydrolytic attack of TAG primarily occurs at the sn-1 or sn-3 positions but not the sn-2 position. Sn-2 monoacylglycerols are naturally racemized to sn-1 monoacylglycerols to be completely hydrolyzed by monoacylglycerol lipases (pg255 in). Despite the importance of the pathway for plants, there is still not much known about the plant enzymes and genes of the pathway, especially di- and mono-acylglycerol lipases. To date, only an Arabidopsis triacylglycerol lipase has been biochemically and genetically proven to play a role in the breakdown of seed storage TAG during seed germination.
